Pathway: Non-homologous end-joining - Duganella zoogloeoides
KEGG pathway dzo03450
Organism: Duganella zoogloeoides (Prokaryotes > Bacteria > Betaproteobacteria > Duganella)
Derived from the reference map by orthology, which does not show that the pathway is active here.
Class: Genetic Information Processing > Replication and repair

## Genes
  SR858_15500: Ku protein [K10979]
  ligD (SR858_15505): DNA ligase D [K01971; EC 6.5.1.1]
